Organism: Cyanobacterium aponinum PCC 10605. Proteins placed by automatic annotation (unreviewed entries).

Member: 9,9'-di-cis-zeta-carotene desaturase (EC 1.3.5.6). Genes: Cyan10605_2265 (K9Z708)
  9,9'-di-cis-zeta-carotene + 2 a quinone = 7,7',9,9'-tetra-cis-lycopene + 2 a quinol [RHEA:30955]
Other members. Genes: Cyan10605_0874 (K9Z1F9)

Pathway: lycopene biosynthesis (carotenoid biosynthesis) in Cyanobacterium aponinum PCC 10605.
